Protein lipoylation via endogenous pathway in Natronococcus pandeyae

Class: Protein modification. Proteins placed by automatic annotation (unreviewed entries).

Sub-pathway: protein N(6)-(lipoyl)lysine from octanoyl-[acyl-carrier-protein]
Step 2 of 2: lipoyl synthase (EC 2.8.1.8). Genes: lipA (CV102_03785, A0A8J8TST7)
  [[Fe-S] cluster scaffold protein carrying a second [4Fe-4S](2+) cluster] + N(6)-octanoyl-L-lysyl-[protein] + 2 oxidized [2Fe-2S]-[ferredoxin] + 2 S-adenosyl-L-methionine + 4 H(+) = [[Fe-S] cluster scaffold protein] + N(6)-[(R)-dihydrolipoyl]-L-lysyl-[protein] + 4 Fe(3+) + 2 hydrogen sulfide + 2 5'-deoxyadenosine + 2 L-methionine + 2 reduced [2Fe-2S]-[ferredoxin] [RHEA:16585]
